1,4-dihydroxy-2-naphthoate biosynthesis in Amycolatopsis bartoniae

Class: Quinol/quinone metabolism. Proteins placed by automatic annotation (unreviewed entries).

Sub-pathway: 1,4-dihydroxy-2-naphthoate from chorismate
Step 2 of 7: 2-succinyl-5-enolpyruvyl-6-hydroxy-3-cyclohexene-1-carboxylic-acid synthase (EC 2.2.1.9). Genes: menD (GCM10017566_52880, A0A8H9MFK7)
  isochorismate + 2-oxoglutarate + H(+) = 5-enolpyruvoyl-6-hydroxy-2-succinyl-cyclohex-3-ene-1-carboxylate + CO2 [RHEA:25593]
Step 4 of 7: o-succinylbenzoate synthase (EC 4.2.1.113). Genes: menC (GCM10017566_15020, A0A8H9IWM8)
  (1R,6R)-6-hydroxy-2-succinyl-cyclohexa-2,4-diene-1-carboxylate = 2-succinylbenzoate + H2O [RHEA:10196]
Step 6 of 7: 1,4-dihydroxy-2-naphthoyl-CoA synthase (EC 4.1.3.36). Genes: menB (GCM10017566_52890, A0A8H9MCJ3)
  2-succinylbenzoyl-CoA + H(+) = 1,4-dihydroxy-2-naphthoyl-CoA + H2O [RHEA:26562]

Not placed at a step:
Other members. Genes: menC (GCM10017566_61920, A0A8H9IYP8), menC (GCM10017566_30530, A0A8H9MDT4)
